Gut microbiome atlas model msp_0572: Thiamine metabolism
Organism: Lachnospira sp. 2789STDY5834967 / Clostridiales bacterium KLE1615 & 41 12 two minus (metagenomic species pangenome msp_0572)
10 reactions.
The model file names no subsystems; reactions are grouped by the subsystem or pathway that their identifiers have in BiGG, VMH, KEGG or MetaCyc, so a group may be only a fragment of its pathway.

1. ATP:4-amino-5-hydroxymethyl-2-methylpyrimidine 5-phosphotransferase, EC 2.7.1.49
   ATP + Toxopyrimidine -> ADP + 4-Amino-5-phosphomethyl-2-methylpyrimidine  (cytosol)

2. ATP:4-amino-2-methyl-5-phosphomethylpyrimidine phosphotransferase, EC 2.7.4.7
   ATP + 4-Amino-5-phosphomethyl-2-methylpyrimidine <-> ADP + 4-Amino-2-methyl-5-diphosphomethylpyrimidine  (cytosol)

3. 2-Methyl-4-amino-5-hydroxymethylpyrimidine-diphosphate:4-methyl-5-, EC 2.5.1.3
   H+ + 4-Methyl-5--2-phosphoethyl-thiazole + 4-Amino-2-methyl-5-diphosphomethylpyrimidine <-> PPi + Thiamine phosphate  (cytosol)

4. thiamin phosphatase, extracellular, EC 3.1.3.-, 3.1.3.2
   H2O + Thiamine phosphate -> Phosphate + H+ + Thiamin  (cytosol)

5. ATP:thiamin pyrophosphotransferase, EC 2.7.6.2
   ATP + Thiamin -> AMP + TPP  (cytosol)

6. Thiamin diphosphate phosphohydrolase, EC 3.6.1.15
   H2O + TPP -> Phosphate + H+ + Thiamine phosphate  (cytosol)

7. ATP:thiamin pyrophosphotransferase, EC 2.7.4.15, 2.7.6.2
   ATP + TPP <-> ADP + Thiamin triphosphate  (cytosol)

8. ATP:4-methyl-5-(2-hydroxyethyl)-thiazole 2-phosphotransferase, EC 2.7.1.50
   ATP + 4-Methyl-5--2-hydroxyethyl-thiazole -> ADP + 4-Methyl-5--2-phosphoethyl-thiazole  (cytosol)

9. 1-Deoxy-D-xylulose-5-phosphate pyruvate-lyase (carboxylating), EC 2.2.1.7
   Pyruvate + H+ + Glyceraldehyde3-phosphate -> CO2 + 1-deoxy-D-xylulose5-phosphate  (cytosol)

10. L-cysteine:[ThiI] sulfurtransferase, EC 2.8.1.7
   L-Cysteine + C15811 <-> L-Alanine + C15812  (cytosol)